Organism: Natrarchaeobaculum aegyptiacum. Proteins placed by automatic annotation (unreviewed entries).

Sub-pathway: L-homoserine from L-aspartate
Step 1 of 3: aspartate kinase (EC 2.7.2.4). Genes: B1756_08095 (A0A2Z2HSC9)
  L-aspartate + ATP = 4-phospho-L-aspartate + ADP [RHEA:23776]

Sub-pathway: O-acetyl-L-homoserine from L-homoserine
Step 1 of 1: homoserine O-acetyltransferase (EC 2.3.1.31). Genes: metXA (B1756_08915, A0A2Z2HUL9)
  L-homoserine + acetyl-CoA = O-acetyl-L-homoserine + CoA [RHEA:13701]

Not placed at a step:
Other members. Genes: B1756_17810 (A0A2Z2HVY6)

Pathway: L-methionine biosynthesis via de novo pathway (amino-acid biosynthesis) in Natrarchaeobaculum aegyptiacum.
